Carbohydrate-active enzymes of one genome, by CAZy family (locus or protein name [GenBank protein]).
Glycoside Hydrolases (GH) in 59 proteins; GlycosylTransferases (GT) in 149 proteins; Polysaccharide Lyases (PL) in 2 proteins; Carbohydrate Esterases (CE) in 6 proteins; Auxiliary Activitys (AA) in 1 proteins; Carbohydrate-Binding Modules (CBM) in 21 proteins

GH1
  NIES2100_75640 [BAY27739.1]
GH2
  NIES2100_38190 [BAY24026.1]
GH3
  NIES2100_57430 [BAY25933.1]
GH5
  NIES2100_25230 [BAY22760.1]
  NIES2100_34910 [BAY23699.1]
GH5+CBM2
  NIES2100_07100 [BAY20966.1]
GH8
  NIES2100_07150 [BAY20971.1]
GH10
  NIES2100_04010 [BAY20659.1]
GH13
  NIES2100_45910 [BAY24794.1]
  NIES2100_30930 [BAY23328.1]
GH13+CBM20
  NIES2100_22990 [BAY22536.1]
  NIES2100_64660 [BAY26650.1]
GH15
  NIES2100_11190 [BAY21367.1]
GH18
  NIES2100_43500 (Chia1) [BAY24555.1]
GH18+CBM13
  NIES2100_64510 [BAY26635.1]
GH23
  NIES2100_06520 [BAY20908.1]
GH25
  NIES2100_73620 [BAY27537.1]
GH29
  NIES2100_08990 [BAY21150.1]
GH31
  NIES2100_43480 [BAY24553.1]
GH37
  NIES2100_45900 [BAY24793.1]
GH38
  NIES2100_53450 [BAY25539.1]
GH57
  NIES2100_72570 [BAY27433.1]
  NIES2100_65430 [BAY26727.1]
  NIES2100_40840 [BAY24289.1]
GH65
  NIES2100_35780 [BAY23786.1]
  NIES2100_21650 [BAY22402.1]
GH74
  NIES2100_48060 [BAY25007.1]
GH75
  NIES2100_22450 [BAY22482.1]
GH77
  NIES2100_10420 [BAY21292.1]
GH87
  NIES2100_08890 [BAY21140.1]
GH100
  NIES2100_45350 [BAY24738.1]
  NIES2100_45340 [BAY24737.1]
GH102
  NIES2100_38520 [BAY24059.1]
  NIES2100_35670 [BAY23775.1]
GH104
  NIES2100_68670 [BAY27046.1]
  NIES2100_05650 [BAY20821.1]
  NIES2100_35020 [BAY23710.1]
GH116
  NIES2100_61040 [BAY26290.1]
GH123
  NIES2100_40470 [BAY24253.1]
GH133
  NIES2100_36860 [BAY23893.1]
  NIES2100_56470 [BAY25839.1]
GH135
  NIES2100_43230 [BAY24528.1]
GH176
  NIES2100_03800 [BAY20638.1]
  NIES2100_37790 [BAY23986.1]
GHnc
  NIES2100_20720 [BAY22309.1]
  NIES2100_43840 [BAY24589.1]
  NIES2100_36870 [BAY23894.1]
  NIES2100_20870 [BAY22324.1]
  NIES2100_32470 [BAY23482.1]
  NIES2100_24310 [BAY22668.1]
  NIES2100_25050 [BAY22742.1]
  NIES2100_67530 [BAY26937.1]
GT1
  NIES2100_40170 [BAY24223.1]
GT2
  NIES2100_32290 [BAY23464.1]
  NIES2100_44220 [BAY24627.1]
  NIES2100_44250 [BAY24630.1]
  NIES2100_28460 [BAY23082.1]
  NIES2100_74720 [BAY27647.1]
  NIES2100_15950 [BAY21837.1]
  NIES2100_43050 [BAY24510.1]
  NIES2100_57210 [BAY25912.1]
  NIES2100_16010 [BAY21843.1]
  NIES2100_32410 (fragment) [BAY23476.1]
  NIES2100_21800 [BAY22417.1]
  NIES2100_24770 [BAY22714.1]
  NIES2100_28440 [BAY23080.1]
  NIES2100_49180 [BAY25115.1]
  NIES2100_57330 [BAY25923.1]
  NIES2100_29070 [BAY23143.1]
  NIES2100_55020 [BAY25696.1]
  NIES2100_57360 [BAY25926.1]
  NIES2100_72050 [BAY27381.1]
  NIES2100_61280 [BAY26314.1]
  NIES2100_49110 (fragment) [BAY25108.1]
  NIES2100_48040 [BAY25005.1]
  NIES2100_10740 [BAY21324.1]
  NIES2100_43040 [BAY24509.1]
  NIES2100_44800 [BAY24685.1]
  NIES2100_16710 [BAY21908.1]
  NIES2100_49170 [BAY25114.1]
  NIES2100_48050 [BAY25006.1]
  NIES2100_07990 [BAY21054.1]
  NIES2100_23170 [BAY22554.1]
  NIES2100_17310 [BAY21968.1]
  NIES2100_72040 [BAY27380.1]
  NIES2100_56890 [BAY25881.1]
  NIES2100_53820 (fragment) [BAY25576.1]
  NIES2100_23160 [BAY22553.1]
  NIES2100_03920 [BAY20650.1]
  NIES2100_09490 [BAY21199.1]
  NIES2100_28470 [BAY23083.1]
  NIES2100_02410 [BAY20499.1]
  NIES2100_67020 [BAY26886.1]
  NIES2100_56990 [BAY25891.1]
  NIES2100_53810 [BAY25575.1]
  NIES2100_54250 [BAY25619.1]
  NIES2100_32390 [BAY23474.1]
  NIES2100_27320 [BAY22968.1]
  NIES2100_06430 (Alg8) [BAY20899.1]
  NIES2100_72030 [BAY27379.1]
  NIES2100_57050 [BAY25897.1]
  NIES2100_07170 [BAY20973.1]
  NIES2100_72090 [BAY27385.1]
  NIES2100_53840 [BAY25578.1]
  NIES2100_77440 [BAY27917.1]
  NIES2100_01180 [BAY20377.1]
GT2+GT4
  NIES2100_57000 [BAY25892.1]
GT4
  NIES2100_40500 [BAY24256.1]
  NIES2100_32400 [BAY23475.1]
  NIES2100_32520 [BAY23487.1]
  NIES2100_33580 [BAY23566.1]
  NIES2100_67050 [BAY26889.1]
  NIES2100_49210 [BAY25118.1]
  NIES2100_20200 [BAY22257.1]
  NIES2100_62180 [BAY26403.1]
  NIES2100_32480 [BAY23483.1]
  NIES2100_03960 [BAY20654.1]
  NIES2100_02450 [BAY20503.1]
  NIES2100_32510 [BAY23486.1]
  NIES2100_15430 [BAY21786.1]
  NIES2100_50140 [BAY25208.1]
  NIES2100_57510 [BAY25941.1]
  NIES2100_67030 [BAY26887.1]
  NIES2100_58120 [BAY26002.1]
  NIES2100_16140 [BAY21856.1]
  NIES2100_48470 [BAY25047.1]
  NIES2100_32330 [BAY23468.1]
  NIES2100_32380 [BAY23473.1]
  NIES2100_49220 [BAY25119.1]
  NIES2100_06660 [BAY20922.1]
  NIES2100_37670 [BAY23974.1]
  NIES2100_06060 [BAY20862.1]
  NIES2100_16050 [BAY21847.1]
  NIES2100_43220 [BAY24527.1]
  NIES2100_56880 [BAY25880.1]
  NIES2100_03990 [BAY20657.1]
  NIES2100_28480 [BAY23084.1]
  NIES2100_23040 [BAY22541.1]
  NIES2100_46430 [BAY24846.1]
  NIES2100_57520 [BAY25942.1]
  NIES2100_40800 [BAY24285.1]
  NIES2100_15970 [BAY21839.1]
  NIES2100_44230 [BAY24628.1]
  NIES2100_43540 [BAY24559.1]
  NIES2100_40450 [BAY24251.1]
  NIES2100_65370 [BAY26721.1]
  NIES2100_49230 [BAY25120.1]
  NIES2100_48010 [BAY25002.1]
  NIES2100_49200 [BAY25117.1]
  NIES2100_56870 [BAY25879.1]
  NIES2100_15550 [BAY21797.1]
  NIES2100_15980 [BAY21840.1]
  NIES2100_40510 [BAY24257.1]
  NIES2100_21640 [BAY22401.1]
  NIES2100_11040 (SpS) [BAY21353.1]
  NIES2100_48480 [BAY25048.1]
  NIES2100_58910 [BAY26080.1]
  NIES2100_42280 [BAY24433.1]
  NIES2100_16000 [BAY21842.1]
  NIES2100_58830 [BAY26072.1]
  NIES2100_29470 [BAY23183.1]
  NIES2100_21790 [BAY22416.1]
  NIES2100_37690 [BAY23976.1]
  NIES2100_57390 [BAY25929.1]
  NIES2100_53730 [BAY25567.1]
GT5
  NIES2100_14410 (Glga_1) [BAY21684.1]
  NIES2100_71480 (Glga_2) [BAY27325.1]
GT8
  NIES2100_32270 [BAY23462.1]
  NIES2100_56940 [BAY25886.1]
GT9
  NIES2100_53020 [BAY25496.1]
GT14
  NIES2100_57340 [BAY25924.1]
GT19
  NIES2100_50220 (LpxB) [BAY25216.1]
GT21
  NIES2100_08100 [BAY21065.1]
GT22
  NIES2100_60230 [BAY26209.1]
GT26
  NIES2100_57320 [BAY25922.1]
  NIES2100_48100 [BAY25011.1]
  NIES2100_04000 [BAY20658.1]
  NIES2100_59360 [BAY26125.1]
  NIES2100_49090 [BAY25106.1]
GT28
  NIES2100_50360 [BAY25230.1]
GT35
  NIES2100_00580 [BAY20317.1]
  NIES2100_77080 [BAY27881.1]
GT39
  NIES2100_64590 [BAY26643.1]
GT41
  NIES2100_58110 [BAY26001.1]
  NIES2100_43070 [BAY24512.1]
  NIES2100_51890 [BAY25383.1]
GT51
  NIES2100_03100 [BAY20568.1]
  NIES2100_21000 [BAY22337.1]
  NIES2100_72660 [BAY27442.1]
  NIES2100_37720 [BAY23979.1]
  NIES2100_45410 [BAY24744.1]
GT119
  NIES2100_58670 [BAY26056.1]
  NIES2100_48530 [BAY25053.1]
GT121
  NIES2100_63750 [BAY26559.1]
  NIES2100_40520 [BAY24258.1]
GTnc
  NIES2100_49160 [BAY25113.1]
  NIES2100_02430 [BAY20501.1]
  NIES2100_02440 [BAY20502.1]
  NIES2100_58230 [BAY26013.1]
  NIES2100_44260 [BAY24631.1]
PL14
  NIES2100_06500 [BAY20906.1]
PLnc
  NIES2100_03970 [BAY20655.1]
CE4
  NIES2100_68270 [BAY27006.1]
  NIES2100_77580 [BAY27931.1]
  NIES2100_27350 [BAY22971.1]
  NIES2100_60290 [BAY26215.1]
CE9
  NIES2100_31810 [BAY23416.1]
CE11
  NIES2100_50190 [BAY25213.1]
AA5+CBM42+CBM42
  NIES2100_30100 [BAY23246.1]
CBM6
  NIES2100_77040 [BAY27877.1]
CBM48+GH13
  NIES2100_47480 [BAY24949.1]
  NIES2100_23800 [BAY22617.1]
  NIES2100_13190 [BAY21564.1]
  NIES2100_45920 [BAY24795.1]
  NIES2100_30370 [BAY23273.1]
CBM50
  NIES2100_55210 [BAY25714.1]
  NIES2100_64530 [BAY26637.1]
  NIES2100_52970 [BAY25491.1]
  NIES2100_75180 [BAY27693.1]
  NIES2100_08880 [BAY21139.1]
CBM50+CBM50+CBM50
  NIES2100_02040 [BAY20462.1]
CBM50+GH19
  NIES2100_08870 [BAY21138.1]
CBM57
  NIES2100_57300 [BAY25920.1]
  NIES2100_31920 [BAY23427.1]
CBM57+GH26
  NIES2100_08900 (CelH) [BAY21141.1]

Name of this entry: Calothrix sp. NIES-2100.